# Carbohydrate metabolism > starch metabolism > biosynthesis > starch synthase activities > starch synthase (SSII)

Organism: Solanum lycopersicum
Source: MapMan bin assignment (MapMan store resource 539)

Genes assigned to this bin (1):
- LOC101252941 (granule-bound starch synthase 2, chloroplastic/amyloplastic)

Identifier: 3.2.2.4.2
Parent bin: Carbohydrate metabolism > starch metabolism > biosynthesis > starch synthase activities
